Araip.TUB1K targets
Arachis ipaensis, PlantRegMap

Method: promoter motif matches that lie in conserved elements or pass the FunTFBS conservation filter

Targets with a functional binding site (FunTFBS) (9):
Araip.292MW, Araip.77UV5, Araip.CH5RM, Araip.FNI26, Araip.IP703, Araip.MG829, Araip.QL1C5, Araip.R6GDN, Araip.VC1PN

Targets with a motif in a conserved element (233):
Araip.001VA, Araip.0427K, Araip.04UXT, Araip.07JY6, Araip.08T8K, Araip.09U9X, Araip.0C5SJ, Araip.0E20A, Araip.0JD7C, Araip.0K8H9, Araip.0TE7A, Araip.0U053, Araip.0Z2J6, Araip.143RD, Araip.14HTV, Araip.15EF2, Araip.1AT57, Araip.1Y0FU, Araip.26T6F, Araip.28KDV, Araip.2JL1R, Araip.2JP01, Araip.2S9CC, Araip.353DW, Araip.360L9,
Araip.36SP7, Araip.39X8H, Araip.3B3VN, Araip.3H9YN, Araip.3V6WV, Araip.3YS8U, Araip.428N7, Araip.46HFM, Araip.4DV6H, Araip.4ET1M, Araip.4KS5C, Araip.4UD0W, Araip.4X4MZ, Araip.4X7SR, Araip.57L7Q, Araip.57U0F, Araip.5819I, Araip.59PUH, Araip.5D53K, Araip.5J881, Araip.5P7RG, Araip.5Q91Q, Araip.628N1, Araip.65N5L, Araip.6811R,
Araip.6K1VA, Araip.6K2AJ, Araip.6NZ59, Araip.6PW72, Araip.6SI7V, Araip.6YC77, Araip.72A30, Araip.74VLD, Araip.79EXV, Araip.79FKI, Araip.7B7WK, Araip.7F15I, Araip.7G56S, Araip.7M3FG, Araip.7YG3K, Araip.818VB, Araip.881HZ, Araip.8AE4H, Araip.8KI3R, Araip.981XM, Araip.99I63, Araip.9B97P, Araip.9F4Q1, Araip.9JG3Y, Araip.9QY96,
Araip.A0CQ3, Araip.A53CI, Araip.A6QXE, Araip.A74X8, Araip.A7VDE, Araip.A85AJ, Araip.A9MKF, Araip.A9YXZ, Araip.AF8XE, Araip.AP8LU, Araip.B5L53, Araip.B845V, Araip.B8DGY, Araip.BN5I1, Araip.BQU5P, Araip.BSZ17, Araip.BT1IV, Araip.BU2BX, Araip.C3VVR, Araip.C70HN, Araip.CF810, Araip.CHT08, Araip.D1E07, Araip.D5T8T, Araip.D7NF1,
Araip.D8QB1, Araip.D991I, Araip.D9ILI, Araip.DCD5Q, Araip.DM145, Araip.DXM9R, Araip.E1NZL, Araip.E2I7B, Araip.E96P9, Araip.EB5J2, Araip.F4E59, Araip.F5SY9, Araip.FB3KF, Araip.FFR9F, Araip.FJG2S, Araip.FMA28, Araip.FW2CL, Araip.G9776, Araip.GN34D, Araip.GYM7R, Araip.H2VQG, Araip.H7491, Araip.H9FRA, Araip.HKY3P, Araip.HM6LF,
Araip.HQ0LM, Araip.HS7BI, Araip.I17NZ, Araip.I5KVF, Araip.IJ1XI, Araip.IJ20F, Araip.INZ08, Araip.J0RTS, Araip.J2TT7, Araip.J7Z63, Araip.JKW72, Araip.JTV7J, Araip.JY779, Araip.K3Q6G, Araip.K4K8V, Araip.K82BP, Araip.KDH9N, Araip.KF2FW, Araip.KI16A, Araip.KY0TY, Araip.KZ1TD, Araip.L60YZ, Araip.L919X, Araip.L92K3, Araip.L92QM,
Araip.L9MEB, Araip.LCI4I, Araip.LM9A4, Araip.LN2YF, Araip.LTF40, Araip.LUZ5E, Araip.LYW42, Araip.M02FS, Araip.M2HVA, Araip.M6QFD, Araip.M9ARN, Araip.MC00W, Araip.MMA9E, Araip.MN4IR, Araip.MQW3B, Araip.N29WE, Araip.NCE8R, Araip.NU2VC, Araip.NX83U, Araip.P224D, Araip.P4Q4E, Araip.PA84Q, Araip.PB4HL, Araip.PT0MJ, Araip.Q47NS,
Araip.Q9XSC, Araip.QC0B7, Araip.QDH37, Araip.QR1WR, Araip.RA93N, Araip.RG230, Araip.RP0ET, Araip.RRF8A, Araip.RY0C3, Araip.S0LKT, Araip.S1NDN, Araip.S772W, Araip.SD7LP, Araip.SX9VK, Araip.T1QD3, Araip.T7KDL, Araip.TG6R6, Araip.THH9K, Araip.TQ173, Araip.TQ8YQ, Araip.TUV2T, Araip.U0F0Y, Araip.U701X, Araip.UD1ML, Araip.URJ02,
Araip.UU0JS, Araip.UX2HK, Araip.V01G3, Araip.V2R6Y, Araip.V37R3, Araip.V3SK0, Araip.V8CRC, Araip.VL8VM, Araip.VU1G7, Araip.VX57D, Araip.VY5WD, Araip.W0J2L, Araip.W4QF8, Araip.W6SVC, Araip.WJ5C6, Araip.WL1T5, Araip.X1FHE, Araip.X2FWP, Araip.X59ML, Araip.X5KQ1, Araip.XR05Z, Araip.XSZ5M, Araip.Y2BA4, Araip.Y9RDS, Araip.YJ33V,
Araip.YKK00, Araip.Z56K9, Araip.Z9A08, Araip.ZA5NV, Araip.ZCP67, Araip.ZI6SJ, Araip.ZJ9U8, Araip.ZK7F1
